Peptidoglycan biosynthesis in Salegentibacter holothuriorum

Class: Cell wall biogenesis. Proteins placed by automatic annotation (unreviewed entries).

Member: D-alanine--D-alanine ligase (EC 6.3.2.4). Genes: ddl (SAMN05660776_2434, A0A1T5D625)
  2 D-alanine + ATP = D-alanyl-D-alanine + ADP + phosphate + H(+) [RHEA:11224]
Member: UDP-N-acetylmuramate dehydrogenase (EC 1.3.1.98). Genes: murB (SAMN05660776_2415, A0A1T5D5G0)
  UDP-N-acetyl-alpha-D-muramate + NADP(+) = UDP-N-acetyl-3-O-(1-carboxyvinyl)-alpha-D-glucosamine + NADPH + H(+) [RHEA:12248]
Member: glutamate racemase (EC 5.1.1.3). Genes: murI (SAMN05660776_1193, A0A1T5BHW4)
  L-glutamate = D-glutamate [RHEA:12813]
Member: UDP-N-acetylmuramoyl-L-alanine--D-glutamate ligase (EC 6.3.2.9). Genes: murD (SAMN05660776_1919, A0A1T5CGS5)
  UDP-N-acetyl-alpha-D-muramoyl-L-alanine + D-glutamate + ATP = UDP-N-acetyl-alpha-D-muramoyl-L-alanyl-D-glutamate + ADP + phosphate + H(+) [RHEA:16429]
Member: UDP-N-acetylglucosamine 1-carboxyvinyltransferase (EC 2.5.1.7). Genes: murA (SAMN05660776_0542, A0A1T5AGG8)
  phosphoenolpyruvate + UDP-N-acetyl-alpha-D-glucosamine = UDP-N-acetyl-3-O-(1-carboxyvinyl)-alpha-D-glucosamine + phosphate [RHEA:18681]
Member: UDP-N-acetylmuramate--L-alanine ligase (EC 6.3.2.8). Genes: murC (SAMN05660776_1922, A0A1T5CGL6)
  UDP-N-acetyl-alpha-D-muramate + L-alanine + ATP = UDP-N-acetyl-alpha-D-muramoyl-L-alanine + ADP + phosphate + H(+) [RHEA:23372]
Member: UDP-N-acetylmuramoyl-L-alanyl-D-glutamate--2,6-diaminopimelate ligase (EC 6.3.2.13). Genes: murE (SAMN05660776_1917, A0A1T5CGF8)
  UDP-N-acetyl-alpha-D-muramoyl-L-alanyl-D-glutamate + meso-2,6-diaminopimelate + ATP = UDP-N-acetyl-alpha-D-muramoyl-L-alanyl-gamma-D-glutamyl-meso-2,6-diaminopimelate + ADP + phosphate + H(+) [RHEA:23676]
Member: peptidoglycan glycosyltransferase (EC 2.4.99.28). Genes: mtgA (SAMN05660776_1600, A0A1T5BY83)
  [GlcNAc-(1->4)-Mur2Ac(oyl-L-Ala-gamma-D-Glu-L-Lys-D-Ala-D-Ala)](n)-di-trans,octa-cis-undecaprenyl diphosphate + beta-D-GlcNAc-(1->4)-Mur2Ac(oyl-L-Ala-gamma-D-Glu-L-Lys-D-Ala-D-Ala)-di-trans,octa-cis-undecaprenyl diphosphate = [GlcNAc-(1->4)-Mur2Ac(oyl-L-Ala-gamma-D-Glu-L-Lys-D-Ala-D-Ala)](n+1)-di-trans,octa-cis-undecaprenyl diphosphate + di-trans,octa-cis-undecaprenyl diphosphate + H(+) [RHEA:23708]
Member: UDP-N-acetylmuramoyl-tripeptide--D-alanyl-D-alanine ligase (EC 6.3.2.10). Genes: murF (SAMN05660776_2939, A0A1T5E0Q2)
  D-alanyl-D-alanine + UDP-N-acetyl-alpha-D-muramoyl-L-alanyl-gamma-D-glutamyl-meso-2,6-diaminopimelate + ATP = UDP-N-acetyl-alpha-D-muramoyl-L-alanyl-gamma-D-glutamyl-meso-2,6-diaminopimeloyl-D-alanyl-D-alanine + ADP + phosphate + H(+) [RHEA:28374]
Member: phospho-N-acetylmuramoyl-pentapeptide-transferase (EC 2.7.8.13). Genes: mraY (SAMN05660776_1918, A0A1T5CG88)
  UDP-N-acetyl-alpha-D-muramoyl-L-alanyl-gamma-D-glutamyl-meso-2,6-diaminopimeloyl-D-alanyl-D-alanine + di-trans,octa-cis-undecaprenyl phosphate = di-trans,octa-cis-undecaprenyl diphospho-N-acetyl-alpha-D-muramoyl-L-alanyl-D-glutamyl-meso-2,6-diaminopimeloyl-D-alanyl-D-alanine + UMP [RHEA:28386]
Member: undecaprenyldiphospho-muramoylpentapeptide beta-N-acetylglucosaminyltransferase (EC 2.4.1.227). Genes: murG (SAMN05660776_1921, A0A1T5CGV3)
  di-trans,octa-cis-undecaprenyl diphospho-N-acetyl-alpha-D-muramoyl-L-alanyl-D-glutamyl-meso-2,6-diaminopimeloyl-D-alanyl-D-alanine + UDP-N-acetyl-alpha-D-glucosamine = di-trans,octa-cis-undecaprenyl diphospho-[N-acetyl-alpha-D-glucosaminyl-(1->4)]-N-acetyl-alpha-D-muramoyl-L-alanyl-D-glutamyl-meso-2,6-diaminopimeloyl-D-alanyl-D-alanine + UDP + H(+) [RHEA:31227]
Other members. Genes: SAMN05660776_3050 (A0A1T5E7W1)
